Cationic antimicrobial peptide (CAMP) resistance - Kitasatospora hibisci
KEGG pathway knb01503
Organism: Kitasatospora hibisci (Prokaryotes > Bacteria > Actinomycetota > Kitasatospora)
Derived from the reference map by orthology, which does not show that the pathway is active here.
Only part of this genome's gene assignments is listed here.
Class: Human Diseases > Drug resistance: antimicrobial

## Genes
  ACF9IK_25310: N-acetylmuramoyl-L-alanine amidase [K01448; EC 3.5.1.28]
